Homologous recombination - Cobetia marina
KEGG pathway cmai03440
Organism: Cobetia marina (Prokaryotes > Bacteria > other Gammaproteobacteria > Cobetia)
Projected from a reference pathway through KEGG orthologs, so not all of it need apply to this organism.
Class: Genetic Information Processing > Replication and repair

[Genes]
- BFX80_01330: single-stranded DNA exonuclease [K07462; EC 3.1.-.-]
- BFX80_00740: single-stranded DNA-binding protein [K03111]
- BFX80_05465: single-stranded DNA-binding protein [K03111]
- BFX80_17165: DNA replication/repair protein RecF [K03629]
- BFX80_12510: DNA repair protein RecO [K03584]
- BFX80_03455: recombination protein RecR [K06187]
- BFX80_01935: recombinase RecA [K03553]
- BFX80_16110: DNA polymerase I [K02335; EC 2.7.7.7]
- BFX80_09205: Holliday junction DNA helicase RuvA [K03550]
- BFX80_09200: Holliday junction DNA helicase RuvB [K03551; EC 5.6.2.4]
- BFX80_09210: crossover junction endodeoxyribonuclease RuvC [K01159; EC 3.1.21.10]
- BFX80_00180: ATP-dependent DNA helicase RecG [K03655; EC 5.6.2.4]
- BFX80_14740: hypothetical protein [K03582; EC 3.1.11.5]
- BFX80_14745: hypothetical protein [K03582; EC 3.1.11.5]
- BFX80_14750: exodeoxyribonuclease V subunit gamma [K03583; EC 3.1.11.5]
- BFX80_14735: exodeoxyribonuclease V subunit alpha [K03581; EC 3.1.11.5]
- BFX80_01690: DNA polymerase III subunit alpha [K02337; EC 2.7.7.7]
- BFX80_17170: DNA polymerase III subunit beta [K02338; EC 2.7.7.7]
- BFX80_03445: hypothetical protein [K02343; EC 2.7.7.7]
- BFX80_14145: DNA polymerase III subunit delta [K02340; EC 2.7.7.7]
- BFX80_12660: DNA polymerase III subunit delta' [K02341; EC 2.7.7.7]
- BFX80_02585: DNA polymerase III subunit epsilon [K02342; EC 2.7.7.7]
- BFX80_09785: DNA polymerase III subunit epsilon [K02342; EC 2.7.7.7]
- BFX80_15810: DNA polymerase III subunit chi [K02339; EC 2.7.7.7]
- BFX80_01830: primosomal protein N' [K04066; EC 5.6.2.4]
